One carbon pool by folate - Caproicibacter fermentans
KEGG pathway cfem00670
Organism: Caproicibacter fermentans (Prokaryotes > Bacteria > Clostridia > Caproicibacter)
Projected from a reference pathway through KEGG orthologs, so not all of it need apply to this organism.
Class: Metabolism > Metabolism of cofactors and vitamins

C1-unit interconversion, prokaryotes (module M00140, complete in this genome)
Step 1: Tetrahydrofolate <=> 5,10-Methylenetetrahydrofolate. 5,10-Methylenetetrahydrofolate + Glycine + H2O <=> Tetrahydrofolate + L-Serine (R00945, EC 2.1.2.1). Catalysed by glycine hydroxymethyltransferase: HCR03_03565.
Step 2: 5,10-Methylenetetrahydrofolate <=> 5,10-Methenyltetrahydrofolate. 5,10-Methylenetetrahydrofolate + NADP+ <=> 5,10-Methenyltetrahydrofolate + NADPH (R01220, EC 1.5.1.5). Catalysed by methylenetetrahydrofolate dehydrogenase (NADP+) / methenyltetrahydrofolate cyclohydrolase: folD (HCR03_02355).
Step 3: 5,10-Methenyltetrahydrofolate <=> 10-Formyltetrahydrofolate. 5,10-Methenyltetrahydrofolate + H2O <=> 10-Formyltetrahydrofolate + H+ (R01655, EC 3.5.4.9). Catalysed by methylenetetrahydrofolate dehydrogenase (NADP+) / methenyltetrahydrofolate cyclohydrolase: folD.
Step 4: 10-Formyltetrahydrofolate <=> Tetrahydrofolate. Tetrahydrofolate + Formate + ATP <=> ADP + Orthophosphate + 10-Formyltetrahydrofolate (R00943, EC 6.3.4.3). Catalysed by formate--tetrahydrofolate ligase: HCR03_01875.

Further reactions
- L-Methionine => S-Adenosyl-L-methionine. Orthophosphate + Diphosphate + S-Adenosyl-L-methionine <=> ATP + L-Methionine + H2O (R00177, EC 2.5.1.6). Catalysed by S-adenosylmethionine synthetase: HCR03_02950.
- 5-Methyltetrahydrofolate <=> Tetrahydrofolate. 5-Methyltetrahydrofolate + L-Homocysteine <=> Tetrahydrofolate + L-Methionine (R00946, EC 2.1.1.13). Catalysed by 5-methyltetrahydrofolate--homocysteine methyltransferase: HCR03_03065.
- Tetrahydrofolate <=> 5,10-Methylenetetrahydrofolate. [Protein]-S8-aminomethyldihydrolipoyllysine + Tetrahydrofolate <=> Dihydrolipoylprotein + 5,10-Methylenetetrahydrofolate + Ammonia (R04125, EC 2.1.2.10). Catalysed by glycine cleavage system T protein (aminomethyltransferase): gcvT (HCR03_06855).
- Dihydrofolate <=> Tetrahydrofolate. Tetrahydrofolate + NAD+ <=> Dihydrofolate + NADH + H+ (R00936, EC 1.5.1.3). Catalysed by dihydrofolate reductase: HCR03_18765.
- Dihydrofolate <=> Tetrahydrofolate. Tetrahydrofolate + NADP+ <=> Dihydrofolate + NADPH + H+ (R00939, EC 1.5.1.3). Catalysed by dihydrofolate reductase: HCR03_18765.
- 5,10-Methylenetetrahydrofolate <=> Tetrahydrofolate. 5,10-Methylenetetrahydrofolate + dUMP + NADPH + H+ <=> Tetrahydrofolate + dTMP + NADP+ (R06613, EC 2.1.1.148). Catalysed by thymidylate synthase (FAD): HCR03_03935.
- 5,10-Methylenetetrahydrofolate => 5-Methyltetrahydrofolate. 5-Methyltetrahydrofolate + NAD+ <=> 5,10-Methylenetetrahydrofolate + NADH + H+ (R07168, EC 1.5.1.54). Catalysed by methylenetetrahydrofolate reductase (NADH): metF (HCR03_07740).
- 5,10-Methenyltetrahydrofolate => Folinic acid. Folinic acid <=> 5,10-Methenyltetrahydrofolate + H2O (R02300, EC 2.1.2.10). Catalysed by glycine cleavage system T protein (aminomethyltransferase): gcvT.
- Folinic acid => 5,10-Methenyltetrahydrofolate. ATP + Folinic acid + H+ <=> ADP + Orthophosphate + 5,10-Methenyltetrahydrofolate (R02301, EC 6.3.3.2). Catalysed by 5-formyltetrahydrofolate cyclo-ligase: HCR03_03910.
- 5,10-Methenyltetrahydrofolate => Tetrahydrofolate. 5'-Phosphoribosylglycinamide + 5,10-Methenyltetrahydrofolate + H2O <=> 5'-Phosphoribosyl-N-formylglycinamide + Tetrahydrofolate (R04326, EC 2.1.2.2). Catalysed by phosphoribosylglycinamide formyltransferase 1: HCR03_00860.
- 10-Formyltetrahydrofolate <=> Tetrahydrofolate. 10-Formyltetrahydrofolate + 5'-Phosphoribosylglycinamide <=> Tetrahydrofolate + 5'-Phosphoribosyl-N-formylglycinamide (R04325, EC 2.1.2.2). Catalysed by phosphoribosylglycinamide formyltransferase 1: HCR03_00860.
- 10-Formyltetrahydrofolate <=> Tetrahydrofolate. 10-Formyltetrahydrofolate + 1-(5'-Phosphoribosyl)-5-amino-4-imidazolecarboxamide <=> Tetrahydrofolate + 1-(5'-Phosphoribosyl)-5-formamido-4-imidazolecarboxamide (R04560, EC 2.1.2.3). Catalysed by phosphoribosylaminoimidazolecarboxamide formyltransferase / IMP cyclohydrolase: HCR03_00870.
- Folate => Tetrahydrofolate. Tetrahydrofolate + 2 NAD+ <=> Folate + 2 NADH + 2 H+ (R00937, EC 1.5.1.3). Catalysed by dihydrofolate reductase: HCR03_18765.
- Folate => Tetrahydrofolate. Tetrahydrofolate + 2 NADP+ <=> Folate + 2 NADPH + 2 H+ (R00940, EC 1.5.1.3). Catalysed by dihydrofolate reductase: HCR03_18765.
- Folate <=> Dihydrofolate. Dihydrofolate + NAD+ <=> Folate + NADH + H+ (R02235, EC 1.5.1.3). Catalysed by dihydrofolate reductase: HCR03_18765.
- Folate <=> Dihydrofolate. Dihydrofolate + NADP+ <=> Folate + NADPH + H+ (R02236, EC 1.5.1.3). Catalysed by dihydrofolate reductase: HCR03_18765.

Other genes on the map
- gcvPA (HCR03_06865): aminomethyl-transferring glycine dehydrogenase subunit GcvPA [K00282; EC 1.4.4.2]
- gcvPB (HCR03_06870): aminomethyl-transferring glycine dehydrogenase subunit GcvPB [K00283; EC 1.4.4.2]
- lpdA (HCR03_06880): dihydrolipoyl dehydrogenase [K00382; EC 1.8.1.4]
- gcvH (HCR03_06860): glycine cleavage system protein GcvH [K02437]

Compounds on the reference map, across all species
ATP; S-Adenosyl-L-methionine; S-Adenosyl-L-homocysteine; Glycine; L-Serine; L-Methionine; L-Cysteine; Tetrahydrofolate; Choline; 5,10-Methylenetetrahydrofolate; L-Homocysteine; Adenosine; Sarcosine; 10-Formyltetrahydrofolate; dTMP; dUMP; Dihydrofolate; 5-Methyltetrahydrofolate; 5,10-Methenyltetrahydrofolate; Folate; Betaine aldehyde; 5-Formiminotetrahydrofolate; Betaine; N,N-Dimethylglycine; L-Cystathionine; Folinic acid

Modules complete in this genome
- C1-unit interconversion, prokaryotes (M00140)
- Glycine cleavage system (M00621)

Related pathways
- Glycine, serine and threonine metabolism; Cysteine and methionine metabolism; Folate biosynthesis
